Organism: Haloterrigena turkmenica DSM 5511, genome GCF_000025325.1 (Euryarchaeota); 2 of 2 orthologous groups of one pathway present.

- AdhE, Succinate-semialdehyde dehydrogenase (COG1012; EC 1.2.1.16): HTUR_RS01760 (WP_012941581.1, 503 aa), HTUR_RS02495 (WP_012941717.1, 511 aa), HTUR_RS02640 (WP_012941744.1, 490 aa), HTUR_RS05740 (WP_012942357.1, 466 aa), HTUR_RS05945 (WP_012942398.1, 527 aa), HTUR_RS07470 (WP_012942709.1, 458 aa), HTUR_RS07985 (WP_049941848.1, 489 aa), HTUR_RS18850 (WP_226377531.1, 506 aa), HTUR_RS19750 (WP_012945104.1, 508 aa), HTUR_RS19955 (WP_012945140.1, 457 aa), HTUR_RS19975 (WP_012945144.1, 505 aa), HTUR_RS20570 (WP_012945262.1, 483 aa), HTUR_RS20625 (WP_012945274.1, 483 aa), HTUR_RS21475 (WP_012945446.1, 497 aa), HTUR_RS21675 (WP_012945486.1, 483 aa), HTUR_RS21930 (WP_012945537.1, 479 aa), HTUR_RS22340 (WP_012945623.1, 486 aa), HTUR_RS22970 (WP_012945751.1, 506 aa), HTUR_RS23110 (WP_012945779.1, 500 aa), HTUR_RS26300 (WP_226377590.1, 106 aa)
  (1) succinate semialdehyde + NADP(+) + H2O = succinate + NADPH + 2 H(+). (2) succinate semialdehyde + NAD(+) + H2O = succinate + NADH + 2 H(+)
- PutA, Proline dehydrogenase (COG0506; EC 1.5.5.2): HTUR_RS02485 (WP_012941715.1, 279 aa), HTUR_RS14460 (WP_012944063.1, 278 aa)
  L-proline + a quinone = (S)-1-pyrroline-5-carboxylate + a quinol + H(+)

Pathway or system: Proline degradation.
